Pathway: Teichoic acid biosynthesis - Veillonella nakazawae
KEGG pathway vnk00552
Organism: Veillonella nakazawae (Prokaryotes > Bacteria > other Bacillota > Veillonella)
Derived from the reference map by orthology, which does not show that the pathway is active here.
Only part of this genome's gene assignments is listed here.
Class: Metabolism > Glycan biosynthesis and metabolism

Teichoic acids (TAs) are a class of cell surface glycopolymers found in the cell wall of Gram-positive bacteria. They are anionic polymers consisting of glycerol phosphate (GroP) or ribitol phosphate (RboP) repeat units linked by phosphodiester bonds. There are two types of teichoic acids: wall teichoic acid (WTA), which is attached to peptidoglycan by a disaccharide linkage unit, and lipoteichoic acid (LTA), which is attached to the plasma membrane by the Glc-DAG anchor. The repat units of both WTA and LTA may further be modified by glycosyl residues and/or D-alanine esters, generating structural variations.

Reactions
- di-trans,poly-cis-Undecaprenyl diphosphate => di-trans,poly-cis-Undecaprenyl phosphate. di-trans,poly-cis-Undecaprenyl diphosphate + H2O <=> di-trans,poly-cis-Undecaprenyl phosphate + Orthophosphate (R05627, EC 3.6.1.27). Catalysed by undecaprenyl-diphosphatase: VEIT17_14850; undecaprenyl-diphosphatase: VEIT17_08950.
- UDP-N-acetyl-D-glucosamine + di-trans,poly-cis-Undecaprenyl phosphate => N-Acetyl-alpha-D-glucosaminyl-diphospho-ditrans,octacis-undecaprenol. UDP-N-acetyl-D-glucosamine + di-trans,poly-cis-Undecaprenyl phosphate <=> N-Acetyl-alpha-D-glucosaminyl-diphospho-ditrans,octacis-undecaprenol + UMP (R12859, EC 2.7.8.33). Catalysed by UDP-GlcNAc:undecaprenyl-phosphate/decaprenyl-phosphate GlcNAc-1-phosphate transferase: VEIT17_15140.
- N-Acetyl-alpha-D-glucosaminyl-diphospho-ditrans,octacis-undecaprenol + UDP-N-acetyl-D-mannosamine => N-Acetyl-beta-D-mannosaminyl-(1->4)-N-acetyl-alpha-D-glucosaminyl-diphospho-ditrans,octacis-undecaprenol. UDP-N-acetyl-D-mannosamine + N-Acetyl-alpha-D-glucosaminyl-diphospho-ditrans,octacis-undecaprenol <=> N-Acetyl-beta-D-mannosaminyl-(1->4)-N-acetyl-alpha-D-glucosaminyl-diphospho-ditrans,octacis-undecaprenol + UDP (R06129, EC 2.4.1.187). Catalysed by N-acetylglucosaminyldiphosphoundecaprenol N-acetyl-beta-D-mannosaminyltransferase: VEIT17_07810.
- UDP-D-glucose + 1,2-Diacyl-sn-glycerol => beta-Glc-DAG. UDP-D-glucose + 1,2-Diacyl-sn-glycerol <=> UDP + beta-Glc-DAG (R12898, EC 2.4.1.315). Catalysed by processive 1,2-diacylglycerol beta-glucosyltransferase: VEIT17_04590.
- UDP-D-glucose + beta-Glc-DAG => Glc2-DAG. UDP-D-glucose + beta-Glc-DAG <=> UDP + Glc2-DAG (R12899, EC 2.4.1.315). Catalysed by processive 1,2-diacylglycerol beta-glucosyltransferase: VEIT17_04590.
